Organism: Chordeiles acutipennis. Proteins placed by automatic annotation (unreviewed entries).

Member: gluconokinase (EC 2.7.1.12). Genes: Idnk (CHOACU_R13137, A0A7L0UA72)
  D-gluconate + ATP = 6-phospho-D-gluconate + ADP + H(+) [RHEA:19433]

Pathway: D-gluconate degradation (carbohydrate acid metabolism) in Chordeiles acutipennis.
